Organism: Micromonas commoda
Source: MapMan bin assignment (PLAZA 5.0)

Biosynthesis (1):
MCO05G676

Transport (2):
MCO09G669, MCO02G334

MapMan bin: Phytohormone action > salicylic acid
Identifier: 11.8
Parent bin: Phytohormone action
Child terms with annotated genes: Phytohormone action > salicylic acid > biosynthesis (1); Phytohormone action > salicylic acid > transport (2)
